# Butanoate metabolism - Varroa jacobsoni
KEGG pathway vja00650
Organism: Varroa jacobsoni (Eukaryotes > Animals > other Arthropods > Chelicerates)
Derived from the reference map by orthology, which does not show that the pathway is active here.
Class: Metabolism > Carbohydrate metabolism

GABA (gamma-Aminobutyrate) shunt (module M00027, complete in this genome):
(1) L-Glutamate => 4-Aminobutanoate. L-Glutamate <=> 4-Aminobutanoate + CO2 (R00261, EC 4.1.1.15). Catalysed by glutamate decarboxylase: Gad1 (111266776).
(2) 4-Aminobutanoate <=> Succinate semialdehyde. 4-Aminobutanoate + 2-Oxoglutarate <=> Succinate semialdehyde + L-Glutamate (R01648, EC 2.6.1.19). Catalysed by 4-aminobutyrate aminotransferase / (S)-3-amino-2-methylpropionate transaminase: Gabat (111265440).
(3) Succinate semialdehyde => Succinate. Succinate semialdehyde + NAD+ + H2O <=> Succinate + NADH + H+ (R00713, EC 1.2.1.24). Catalysed by succinate-semialdehyde dehydrogenase: Ssadh (111265849).

Ketone body biosynthesis, acetyl-CoA => acetoacetate/3-hydroxybutyrate/acetone (module M00088, partly present):
(1) Acetyl-CoA <=> Acetoacetyl-CoA. 2 Acetyl-CoA <=> CoA + Acetoacetyl-CoA (R00238, EC 2.3.1.9). Catalysed by acetyl-CoA C-acetyltransferase: 111273353, Acat1 (111264893).
(2) Acetoacetyl-CoA + Acetyl-CoA => (S)-3-Hydroxy-3-methylglutaryl-CoA. (S)-3-Hydroxy-3-methylglutaryl-CoA + CoA <=> Acetyl-CoA + H2O + Acetoacetyl-CoA (R01978, EC 2.3.3.10). Catalysed by hydroxymethylglutaryl-CoA synthase: Hmgs (111270938).
(3) (S)-3-Hydroxy-3-methylglutaryl-CoA => Acetoacetate + Acetyl-CoA. (S)-3-Hydroxy-3-methylglutaryl-CoA <=> Acetyl-CoA + Acetoacetate (R01360, EC 4.1.3.4). Catalysed by hydroxymethylglutaryl-CoA lyase: Hmgcl (111272421).
(4) Acetoacetate <=> (R)-3-Hydroxybutanoate. (R)-3-Hydroxybutanoate + NAD+ <=> Acetoacetate + NADH + H+ (R01361, EC 1.1.1.30). Catalysed by 3-hydroxybutyrate dehydrogenase: 111268159, 111260084, 111260675, 111271133, 111261987.
(5) From the product of step 3: Acetoacetate => Acetone. Reaction R01366. No gene is listed for this step.

Further reactions:
* Acetoacetate <=> Acetoacetyl-CoA. Succinyl-CoA + Acetoacetate <=> Succinate + Acetoacetyl-CoA (R00410, EC 2.8.3.5). Catalysed by 3-oxoacid CoA-transferase: SCOT (111262375).
* Acetoacetate => Acetoacetyl-CoA. ATP + Acetoacetate + CoA <=> AMP + Diphosphate + Acetoacetyl-CoA (R01357, EC 6.2.1.16). Catalysed by acetoacetyl-CoA synthetase: 111271934.
* Butanoyl-CoA => Crotonoyl-CoA. Butanoyl-CoA + FAD <=> FADH2 + Crotonoyl-CoA (R01175, EC 1.3.8.1). Catalysed by butyryl-CoA dehydrogenase: 111271955, Arc42 (111273009).
* Butanoic acid => Butanoyl-CoA. ATP + Butanoic acid + CoA <=> AMP + Diphosphate + Butanoyl-CoA (R01176, EC 6.2.1.2). Catalysed by medium-chain acyl-CoA synthetase: 111259121, 111271567.
* Crotonoyl-CoA <=> (S)-3-Hydroxybutanoyl-CoA. (S)-3-Hydroxybutanoyl-CoA <=> Crotonoyl-CoA + H2O (R03026, EC 4.2.1.17). Catalysed by enoyl-CoA hydratase: 111267818; enoyl-CoA hydratase / long-chain 3-hydroxyacyl-CoA dehydrogenase: Mtpalpha (111259811).
* (S)-3-Hydroxybutanoyl-CoA <=> Acetoacetyl-CoA. (S)-3-Hydroxybutanoyl-CoA + NAD+ <=> Acetoacetyl-CoA + NADH + H+ (R01975, EC 1.1.1.35). Catalysed by 3-hydroxyacyl-CoA dehydrogenase: 111271387.
* 2-Oxoglutarate => 2-Hydroxyglutarate. 2-Hydroxyglutarate + FAD <=> 2-Oxoglutarate + FADH2 (R03534, EC 1.1.99.2). Catalysed by 2-hydroxyglutarate dehydrogenase: L2HGDH (111265096).

Modules complete in this genome:
* GABA (gamma-Aminobutyrate) shunt (M00027)
